# RNA processing > RNA modification > mRNA methylation > N6-methyladenosine demethylation > demethylase (ALKBH9)

Organism: Daucus carota
Source: MapMan bin assignment (PLAZA 5.0)

Genes assigned to this bin (2):
- DCAR_021500
- DCAR_029248

Identifier: 16.5.8.3.1
Parent bin: RNA processing > RNA modification > mRNA methylation > N6-methyladenosine demethylation
